Pathway: Riboflavin metabolism - Tachyglossus aculeatus (Australian echidna)
KEGG pathway tacu00740
Organism: Tachyglossus aculeatus (Australian echidna) (Eukaryotes > Animals > Mammals > Monotremata)
Genes are placed on KEGG's reference pathway by orthology. The organism may not use every step.
Only part of this genome's gene assignments is listed here.
Class: Metabolism > Metabolism of cofactors and vitamins

[Reactions]
  Riboflavin => FMN. ATP + Riboflavin <=> ADP + FMN (R00549, EC 2.7.1.26). Catalysed by riboflavin kinase: RFK (119948058).
  FMN => FAD. ATP + FMN <=> Diphosphate + FAD (R00161, EC 2.7.7.2). Catalysed by FAD synthetase: FLAD1 (119947142).
  FMN => Riboflavin. FMN + H2O <=> Riboflavin + Orthophosphate (R00548, EC 3.1.3.2). Catalysed by tartrate-resistant acid phosphatase type 5: ACP5 (119949400); lysosomal acid phosphatase: ACP2 (119943991).
  Riboflavin => Reduced riboflavin. Reduced riboflavin + NADP+ <=> Riboflavin + NADPH + H+ (R05707, EC 1.5.1.30). Catalysed by biliverdin reductase / flavin reductase: BLVRB (119946004).
  FAD => FMN. FAD + H2O <=> AMP + FMN (R00160, EC 3.6.1.9). Catalysed by ectonucleotide pyrophosphatase/phosphodiesterase family member 1/3: ENPP1 (119940423), ENPP3 (119947751).
  FAD => FADH2. FAD + NADPH + H+ <=> FADH2 + NADP+ (R09520, EC 1.5.1.30). Catalysed by biliverdin reductase / flavin reductase: BLVRB.
